EMBL GEMs Janibacter limosus NBRC 16128: Transport, Outer Membrane Porin
Organism: Janibacter limosus NBRC 16128
28 reactions and 1 gene.
The model file names no subsystems; reactions are grouped by the subsystem or pathway that their identifiers have in BiGG, VMH, KEGG or MetaCyc, so a group may be only a fragment of its pathway.

- Adenine [extracellular space] ⇌ Adenine [periplasm]. Adenine transport via diffusion (extracellular to periplasm), no gene assigned.
- D-Alanyl-D-alanine [extracellular space] ⇌ D-Alanyl-D-alanine [periplasm]. D-alanyl-D-alanine (DalaDala) transport via diffusion (extracellular to periplasm), no gene assigned.
- Arsenite [extracellular space] ⇌ Arsenite [periplasm]. Arsenite transport via diffusion (extracellular to periplasm), no gene assigned.
- Calcium [extracellular space] ⇌ Calcium [periplasm]. Calcium (Ca+2) transport via diffusion (extracellular to periplasm) (EC 3.6.3.8), no gene assigned.
- Cadmium [extracellular space] ⇌ Cadmium [periplasm]. Cadmium (Cd+2) transport via diffusion (extracellular to periplasm), no gene assigned.
- Co2+ [extracellular space] ⇌ Co2+ [periplasm]. Cobalt (Co+2) transport via diffusion (extracellular to periplasm), no gene assigned.
- L-Carnitine [extracellular space] ⇌ L-Carnitine [periplasm]. L-carnitine transport via diffusion (extracellular to periplasm), no gene assigned.
- D-Alanine [extracellular space] ⇌ D-Alanine [periplasm]. D-Alanine transport via diffusion (extracellular to periplasm), no gene assigned.
- Decanoate (n-C10:0) [extracellular space] ⇌ Decanoate (n-C10:0) [periplasm]. Decanoate transport via diffusion (extracellular to periplasm), no gene assigned.
- Formaldehyde [extracellular space] ⇌ Formaldehyde [periplasm]. Formaldehyde transport via diffusion (extracellular to periplasm), no gene assigned.
- Fe2+ [extracellular space] ⇌ Fe2+ [periplasm]. Iron (II) transport via diffusion (extracellular to periplasm), no gene assigned.
- Sn-Glycero-3-phosphocholine [extracellular space] ⇌ Sn-Glycero-3-phosphocholine [periplasm]. Glycero-3-phosphocholine transport via diffusion (extracellular to periplasm), no gene assigned.
- D-Glucuronate [extracellular space] ⇌ D-Glucuronate [periplasm]. D-glucuronat transport via diffusion (extracellular to periplasm), no gene assigned.
- Glycine betaine [extracellular space] ⇌ Glycine betaine [periplasm]. Glycine betaine transport via diffusion (extracellular to periplasm), no gene assigned.
- H2O [extracellular space] ⇌ H2O [periplasm]. H2O transport via diffusion (extracellular to periplasm), encoded by WP_068264059.1 (can also be spontaneous).
- Hg2+ [extracellular space] ⇌ Hg2+ [periplasm]. Mercury (Hg+2) transport via diffusion (extracellular to periplasm), no gene assigned.
- L-Isoleucine [extracellular space] ⇌ L-Isoleucine [periplasm]. L-isoleucine transport via diffusion (extracellular to periplasm), no gene assigned.
- L-Leucine [extracellular space] ⇌ L-Leucine [periplasm]. L-leucine transport via diffusion (extracellular to periplasm), no gene assigned.
- Magnesium [extracellular space] ⇌ Magnesium [periplasm]. Magnesium (Mg+2) transport via diffusion (extracellular to periplasm), no gene assigned.
- Ammonium [extracellular space] ⇌ Ammonium [periplasm]. Ammonia transport via diffusion (extracellular to periplasm), spontaneous (no gene).
- Octanoate (n-C8:0) [extracellular space] ⇌ Octanoate (n-C8:0) [periplasm]. Octanoate transport via diffusion (extracellular to periplasm), no gene assigned.
- Propionate (n-C3:0) [extracellular space] ⇌ Propionate (n-C3:0) [periplasm]. Propionate transport via diffusion, no gene assigned.
- Putrescine [extracellular space] ⇌ Putrescine [periplasm]. Putrescine transport via diffusion (extracellular to periplasm), no gene assigned.
- Pyridoxamine [extracellular space] ⇌ Pyridoxamine [periplasm]. Pyridoxamine transport via diffusion (extracellular), no gene assigned.
- D-Ribose [extracellular space] ⇌ D-Ribose [periplasm]. Ribose transport via diffusion (extracellular to periplasm), no gene assigned.
- UMP [extracellular space] ⇌ UMP [periplasm]. UMP transport via diffusion (extracellular to periplasm), no gene assigned.
- Uracil [extracellular space] ⇌ Uracil [periplasm]. Uracil transport via diffusion (extracellular to periplasm), no gene assigned.
- L-Valine [extracellular space] ⇌ L-Valine [periplasm]. L-valine transport via diffusion (extracellular to periplasm), no gene assigned.